One subsystem of EMBL GEMs Saccharopolyspora spinosa NRRL 18395, a genome-scale metabolic model of Saccharopolyspora spinosa NRRL 18395: 5 reactions and 9 genes.
The model file names no subsystems; reactions are grouped by the subsystem or pathway that their identifiers have in BiGG, VMH, KEGG or MetaCyc, so a group may be only a fragment of its pathway.

1. Glutaminase, EC 6.3.5.5
   L-Glutamine + H2O → L-Glutamate + Ammonium  (cytosol)
   Genes: WP_010309248.1

2. Glutamate Decarboxylase, EC 4.1.1.15
   L-Glutamate + H+ → 4-Aminobutanoate + CO2  (cytosol)
   Genes: WP_010306234.1 or WP_083821944.1

3. Glutamate dehydrogenase  NAD, EC 1.4.1.4
   L-Glutamate + H2O + NAD+ → 2-Oxoglutarate + H+ + NADH + Ammonium  (cytosol)
   Genes: WP_010695923.1 or WP_044575748.1 or WP_085982153.1

4. Glutamate dehydrogenase (NADP), EC 1.4.1.4
   L-Glutamate + H2O + NADP+ ⇌ 2-Oxoglutarate + H+ + NADPH + Ammonium  (cytosol)
   Genes: WP_010306107.1

5. Glutamate synthase (NADPH), EC 1.4.1.13
   2-Oxoglutarate + L-Glutamine + H+ + NADPH → 2 L-Glutamate + NADP+  (cytosol)
   Genes: WP_010311636.1 and WP_010311638.1

Genes: WP_010306234.1, WP_083821944.1, WP_010695923.1, WP_044575748.1, WP_085982153.1, WP_010306107.1, WP_010309248.1, WP_010311636.1, WP_010311638.1

Subsystem: Glutamate metabolism